Organism: Beta vulgaris
Source: MapMan bin assignment (PLAZA 5.0)

Cohesin regulator complex (8):
EL10Ac1g01562 EL10Ac2g04883 EL10Ac4g10033 EL10Ac5g12161 EL10Ac7g16251 EL10Ac8g19300 EL10Ac9g21830 EL10As5g23471

Cohesin loading (3):
EL10Ac2g03123 EL10Ac5g12285 EL10Ac8g20566

Cohesin establishment (7):
EL10Ac1g01004, EL10Ac2g04122, EL10Ac5g12476, EL10Ac6g14086, EL10Ac8g20267, EL10Ac8g20337, EL10Ac9g22213

Cohesin dissociation (2):
EL10Ac3g05252, EL10Ac9g22611

Spindle assembly checkpoint machinery (9):
EL10Ac1g00020, EL10Ac1g00445, EL10Ac1g01050, EL10Ac1g01845, EL10Ac2g04877, EL10Ac6g13280, EL10Ac6g13425, EL10Ac6g13997, EL10Ac8g19381

II spindle orientation (1):
EL10Ac9g22841

MapMan bin: Cell cycle organisation > mitosis and meiosis > sister chromatid separation
Identifier: 13.3.4
Parent bin: Cell cycle organisation > mitosis and meiosis
Child terms with annotated genes: Cell cycle organisation > mitosis and meiosis > sister chromatid separation > cohesin regulator complex (8); Cell cycle organisation > mitosis and meiosis > sister chromatid separation > cohesin loading (3); Cell cycle organisation > mitosis and meiosis > sister chromatid separation > cohesin establishment (7); Cell cycle organisation > mitosis and meiosis > sister chromatid separation > cohesin dissociation (2); Cell cycle organisation > mitosis and meiosis > sister chromatid separation > spindle assembly checkpoint machinery (9); Cell cycle organisation > mitosis and meiosis > sister chromatid separation > meiosis II spindle orientation (1)
